EMBL GEMs Apibacter mensalis R 53146: Cofactor and Prosthetic Group Biosynthesis
Organism: Apibacter mensalis R 53146
98 reactions and 71 genes.
The model file names no subsystems; reactions are grouped by the subsystem or pathway that their identifiers have in BiGG, VMH, KEGG or MetaCyc, so a group may be only a fragment of its pathway.

1. 4-amino-4-deoxychorismate synthase (ADCS), EC 2.6.1.85
   Chorismate + L-Glutamine -> 4-amino-4-deoxychorismate + L-Glutamate  (cytosol)

2. 4-aminobenzoate synthase (ADCL), EC 4.1.3.38
   4-amino-4-deoxychorismate -> 4-Aminobenzoate + H+ + Pyruvate  (cytosol)
   Genes: WP_055426193.1

3. Dihydropteroate synthase (DHPS2), EC 2.5.1.15
   4-Aminobenzoate + 6-hydroxymethyl-dihydropterin pyrophosphate -> Dihydropteroate + Diphosphate  (cytosol)
   Genes: WP_055425943.1

4. Dihydrofolate synthase (DHFS), EC 6.3.2.17
   ATP + Dihydropteroate + L-Glutamate -> ADP + 7,8-Dihydrofolate + H+ + Phosphate  (cytosol)
   Genes: WP_055424645.1 or WP_055425943.1

5. Dihydrofolate reductase (DHFR), EC 1.5.1.3
   7,8-Dihydrofolate + H+ + Nicotinamide adenine dinucleotide phosphate - reduced <-> Nicotinamide adenine dinucleotide phosphate + 5,6,7,8-Tetrahydrofolate  (cytosol)
   Genes: WP_055424812.1

6. Glutamyl-tRNA synthetase (GLUTRS), EC 6.1.1.24
   ATP + L-Glutamate + TRNA (Glu) -> AMP + L-Glutamyl-tRNA(Glu) + Diphosphate  (cytosol)
   Genes: WP_055426082.1

7. Glutamyl-tRNA reductase (GLUTRR), EC 1.2.1.70
   L-Glutamyl-tRNA(Glu) + H+ + Nicotinamide adenine dinucleotide phosphate - reduced -> L-Glutamate 1-semialdehyde + Nicotinamide adenine dinucleotide phosphate + TRNA (Glu)  (cytosol)
   Genes: WP_055425538.1

8. Glutamate-1-semialdehyde aminotransferase (G1SAT), EC 5.4.3.8
   L-Glutamate 1-semialdehyde <-> 5-Amino-4-oxopentanoate  (cytosol)
   Genes: WP_055424675.1

9. Porphobilinogen synthase (PPBNGS), EC 4.2.1.24
   2 5-Amino-4-oxopentanoate -> H+ + 2 H2O + Porphobilinogen  (cytosol)
   Genes: WP_055425473.1

10. Hydroxymethylbilane synthase (HMBS), EC 4.3.1.8
   H2O + 4 Porphobilinogen -> Hydroxymethylbilane + 4 Ammonium  (cytosol)
   Genes: WP_055425537.1

11. Uroporphyrinogen-III synthase (UPP3S), EC 4.2.1.75
   Hydroxymethylbilane -> H2O + Uroporphyrinogen III  (cytosol)
   Genes: WP_055424603.1

12. Uroporphyrinogen decarboxylase (uroporphyrinogen III) (UPPDC1), EC 4.1.1.37
   4 H+ + Uroporphyrinogen III -> 4 CO2 + Coproporphyrinogen III  (cytosol)
   Genes: WP_055424602.1

13. Coproporphyrinogen oxidase (O2 required) (CPPPGO), EC 1.3.3.3
   Coproporphyrinogen III + 2 H+ + O2 -> 2 CO2 + 2 H2O + Protoporphyrinogen IX  (cytosol)
   Genes: WP_055426214.1

14. Protoporphyrinogen oxidase (aerobic) (PPPGO), EC 1.3.3.4
   1.5 O2 + Protoporphyrinogen IX -> 3 H2O + Protoporphyrin  (cytosol)
   Genes: WP_055426218.1 or WP_073961213.1 or WP_082435370.1

15. Ferrochelatase (FCLT), EC 4.99.1.1
   Fe2+ + Protoporphyrin -> 2 H+ + Protoheme  (cytosol)
   Genes: WP_055425431.1

16. Protoporphyrinogen oxidase (anaerobic) (PPPGO3), EC 1.3.3.4
   3 Fumarate + Protoporphyrinogen IX -> Protoporphyrin + 3 Succinate  (cytosol)
   Genes: WP_055426218.1

17. O-Phospho-4-hydroxy-L-threonine:2-oxoglutarate aminotransferase (OHPBAT), EC 2.6.1.52
   L-Glutamate + 2-Oxo-3-hydroxy-4-phosphobutanoate <-> 2-Oxoglutarate + O-Phospho-4-hydroxy-L-threonine  (cytosol)

18. 2-oxoglutarate decarboxylase (OXGDC2), EC 4.1.1.71
   2-Oxoglutarate + H+ + Thiamine diphosphate -> CO2 + Succinate semialdehyde-thiamin diphosphate anion  (cytosol)
   Genes: WP_055425229.1

19. 2-succinyl-6-hydroxy-2,4-cyclohexadiene 1-carboxylate synthase (SHCHCS2)
   Isochorismate + Succinate semialdehyde-thiamin diphosphate anion -> 2-Succinyl-6-hydroxy-2,4-cyclohexadiene-1-carboxylate + Pyruvate + Thiamine diphosphate  (cytosol)
   Genes: WP_055425229.1

20. O-succinylbenzoate-CoA synthase (SUCBZS), EC 4.2.1.113
   2-Succinyl-6-hydroxy-2,4-cyclohexadiene-1-carboxylate -> H2O + O-Succinylbenzoate  (cytosol)
   Genes: WP_055425184.1

21. O-succinylbenzoate-CoA ligase (SUCBZL), EC 6.2.1.26
   ATP + Coenzyme A + O-Succinylbenzoate -> AMP + Diphosphate + O-Succinylbenzoyl-CoA  (cytosol)
   Genes: WP_055425183.1

22. Naphthoate synthase (NPHS), EC 4.1.3.36
   O-Succinylbenzoyl-CoA -> Coenzyme A + 1,4-Dihydroxy-2-naphthoate  (cytosol)
   Genes: WP_055425589.1

23. 1,4-dihydroxy-2-naphthoate octaprenyltransferase (DHNAOT)
   1,4-Dihydroxy-2-naphthoate + All-trans-Octaprenyl diphosphate -> 2-Demethylmenaquinone 8 + CO2 + H+ + Diphosphate  (cytosol)
   Genes: WP_055425084.1

24. 1,4-dihydroxy-2-naphthoate octaprenyltransferase (DHNAOT4), EC 2.5.1.74
   1,4-Dihydroxy-2-naphthoate + H+ + All-trans-Octaprenyl diphosphate -> 2-Demethylmenaquinol 8 + CO2 + Diphosphate  (cytosol)
   Genes: WP_055425084.1

25. S-adenosylmethione:2-demthylmenaquinole methyltransferase (menaquinone 8) (AMMQLT8), EC 2.1.1.163
   2-Demethylmenaquinol 8 + S-Adenosyl-L-methionine -> S-Adenosyl-L-homocysteine + H+ + Menaquinol 8  (cytosol)
   Genes: WP_055425022.1 or WP_055425314.1

26. 4-Hydroxy-L-threonine synthase (4HTHRS), EC 4.2.3.1
   H2O + O-Phospho-4-hydroxy-L-threonine -> 4-Hydroxy-L-threonine + Phosphate  (cytosol)
   Genes: WP_055424563.1

27. 4-Hydroxy-L-threonine kinase (4HTHRK), EC 2.7.1
   4-Hydroxy-L-threonine + ATP -> ADP + H+ + O-Phospho-4-hydroxy-L-threonine  (cytosol)

28. Aspartate 1-decarboxylase (ASP1DC), EC 4.1.1.15
   L-Aspartate + H+ -> Beta-Alanine + CO2  (cytosol)
   Genes: WP_055425745.1

29. Pantothenate synthase (PANTS), EC 6.3.2.1
   Beta-Alanine + ATP + (R)-Pantoate -> AMP + H+ + (R)-Pantothenate + Diphosphate  (cytosol)
   Genes: WP_055425744.1

30. Pantothenate kinase (PNTK), EC 2.7.1.33
   ATP + (R)-Pantothenate -> D-4'-Phosphopantothenate + ADP + H+  (cytosol)
   Genes: WP_055424600.1 or WP_055425864.1

31. Phosphopantothenate-cysteine ligase (PPNCL2), EC 6.3.2.5
   D-4'-Phosphopantothenate + CTP + L-Cysteine -> N-((R)-4-Phosphopantothenoyl)-L-cysteine + CMP + H+ + Diphosphate  (cytosol)
   Genes: WP_055424715.1

32. Phosphopantothenoylcysteine decarboxylase (PPCDC), EC 4.1.1.36
   N-((R)-4-Phosphopantothenoyl)-L-cysteine + H+ -> CO2 + Pantetheine 4'-phosphate  (cytosol)
   Genes: WP_055424715.1

33. Pantetheine-phosphate adenylyltransferase (PTPATi), EC 2.7.7.3
   ATP + H+ + Pantetheine 4'-phosphate -> Dephospho-CoA + Diphosphate  (cytosol)
   Genes: WP_055425983.1

34. Dephospho-CoA kinase (DPCOAK), EC 2.7.1.24
   ATP + Dephospho-CoA -> ADP + Coenzyme A + H+  (cytosol)
   Genes: WP_055426220.1

35. Biotin synthase (BTS3r), EC 2.8.1.6
   Dethiobiotin + 2 Sulfur <-> Biotin + Hydrogen sulfide  (cytosol)

36. 3,4-Dihydroxy-2-butanone-4-phosphate synthase (DB4PS), EC 4.1.99.12
   D-Ribulose 5-phosphate -> 3,4-dihydroxy-2-butanone 4-phosphate + Formate + H+  (cytosol)
   Genes: WP_055426110.1

37. Riboflavin synthase (RBFSa), EC 2.5.1.78
   4-(1-D-Ribitylamino)-5-aminouracil + 3,4-dihydroxy-2-butanone 4-phosphate -> 6,7-Dimethyl-8-(1-D-ribityl)lumazine + 2 H2O + Phosphate  (cytosol)
   Genes: WP_055425016.1 or WP_055425536.1 or (WP_055425016.1 and WP_055425536.1)

38. Riboflavin synthase (RBFSb), EC 2.5.1.9
   2 6,7-Dimethyl-8-(1-D-ribityl)lumazine -> 4-(1-D-Ribitylamino)-5-aminouracil + Riboflavin  (cytosol)
   Genes: WP_055425536.1 or (WP_055425016.1 and WP_055425536.1)

39. Riboflavin kinase (RBFK), EC 2.7.1.26
   ATP + Riboflavin -> ADP + FMN + H+  (cytosol)
   Genes: WP_082435417.1

40. FMN adenylyltransferase (FMNAT), EC 2.7.7.2
   ATP + FMN + H+ -> Flavin adenine dinucleotide oxidized + Diphosphate  (cytosol)
   Genes: WP_082435417.1

41. Erythrose 4-phosphate dehydrogenase (E4PD), EC 1.2.1.72
   D-Erythrose 4-phosphate + H2O + Nicotinamide adenine dinucleotide <-> 4-Phospho-D-erythronate + 2 H+ + Nicotinamide adenine dinucleotide - reduced  (cytosol)
   Genes: WP_055425700.1

42. Erythronate 4-phosphate (4per) dehydrogenase (PERD), EC 1.1.1.290
   4-Phospho-D-erythronate + Nicotinamide adenine dinucleotide <-> H+ + Nicotinamide adenine dinucleotide - reduced + 2-Oxo-3-hydroxy-4-phosphobutanoate  (cytosol)

43. GDP diphosphokinase (GDPDPK), EC 2.7.6.5
   ATP + GDP -> AMP + H+ + Guanosine 3',5'-bis(diphosphate)  (cytosol)
   Genes: WP_055425602.1

44. Guanosine-3',5'-bis(diphosphate) 3'-diphosphatase (PPGPPDP), EC 3.1.7.2
   H2O + Guanosine 3',5'-bis(diphosphate) -> GDP + Diphosphate  (cytosol)

45. Glutathione oxidoreductase (GTHOr), EC 1.8.1.7
   Oxidized glutathione + H+ + Nicotinamide adenine dinucleotide phosphate - reduced <-> 2 Reduced glutathione + Nicotinamide adenine dinucleotide phosphate  (cytosol)

46. GTP cyclohydrolase I (GTPCI), EC 3.5.4.16
   GTP + H2O -> 2-Amino-4-hydroxy-6-(erythro-1,2,3-trihydroxypropyl)dihydropteridine triphosphate + Formate + H+  (cytosol)
   Genes: WP_055425723.1

47. Dihydroneopterin triphosphate pyrophosphatase (DNTPPA), EC 3.6.1.67
   2-Amino-4-hydroxy-6-(erythro-1,2,3-trihydroxypropyl)dihydropteridine triphosphate + H2O -> Dihydroneopterin monophosphate + H+ + Diphosphate  (cytosol)
   Genes: WP_055424583.1 or WP_055425890.1

48. Dihydroneopterin monophosphate dephosphorylase (DNMPPA), EC 3.6.1.-
   Dihydroneopterin monophosphate + H2O -> Dihydroneopterin + Phosphate  (cytosol)
   Genes: WP_055424583.1 or WP_055425890.1

49. Dihydroneopterin aldolase reversible (DHNPA2r), EC 4.1.2.25
   Dihydroneopterin <-> 6-hydroxymethyl dihydropterin + Glycolaldehyde  (cytosol)
   Genes: WP_055424463.1 or WP_055425735.1

50. 6-hydroxymethyl-dihydropterin pyrophosphokinase (HPPK2), EC 2.7.6.3
   6-hydroxymethyl dihydropterin + ATP -> 6-hydroxymethyl-dihydropterin pyrophosphate + AMP + H+  (cytosol)

51. GTP cyclohydrolase II (25drapp) (GTPCII2), EC 3.5.4.25
   GTP + 3 H2O -> 2,5-Diamino-6-(ribosylamino)-4-(3H)-pyrimidinone 5'-phosphate + Formate + 2 H+ + Diphosphate  (cytosol)
   Genes: WP_055424858.1 or WP_055426110.1

52. Diaminohydroxyphosphoribosylaminopryrimidine deaminase (25drapp) (DHPPDA2), EC 3.5.4.26
   2,5-Diamino-6-(ribosylamino)-4-(3H)-pyrimidinone 5'-phosphate + H+ + H2O -> 5-Amino-6-(5'-phosphoribosylamino)uracil + Ammonium  (cytosol)
   Genes: WP_082435432.1

53. 5-amino-6-(5-phosphoribosylamino)uracil reductase (APRAUR), EC 1.1.1.193
   5-Amino-6-(5'-phosphoribosylamino)uracil + H+ + Nicotinamide adenine dinucleotide phosphate - reduced -> 5-Amino-6-(5'-phosphoribitylamino)uracil + Nicotinamide adenine dinucleotide phosphate  (cytosol)
   Genes: WP_082435432.1 or (WP_055425016.1 and WP_055425536.1)

54. Pyrimidine phosphatase (PMDPHT), EC 3.1.3.-
   5-Amino-6-(5'-phosphoribitylamino)uracil + H2O -> 4-(1-D-Ribitylamino)-5-aminouracil + Phosphate  (cytosol)
   Genes: WP_055425016.1 and WP_055425536.1

55. GTP diphosphokinase (GTPDPK), EC 2.7.6.5
   ATP + GTP -> AMP + Guanosine 3'-diphosphate 5'-triphosphate + H+  (cytosol)
   Genes: WP_055425602.1

56. Guanosine 3'-diphosphate 5'-triphosphate 3'-diphosphatase (GDPTPDP), EC 3.1.7.2
   Guanosine 3'-diphosphate 5'-triphosphate + H2O -> GTP + Diphosphate  (cytosol)

57. Hydroxyethylthiazole kinase (HETZK), EC 2.7.1.50
   4-Methyl-5-(2-hydroxyethyl)-thiazole + ATP -> 4-Methyl-5-(2-phosphoethyl)-thiazole + ADP + H+  (cytosol)

58. Thiamine-phosphate diphosphorylase (TMPPP), EC 2.5.1.3
   2-Methyl-4-amino-5-hydroxymethylpyrimidine diphosphate + 4-Methyl-5-(2-phosphoethyl)-thiazole + H+ -> Diphosphate + Thiamin monophosphate  (cytosol)

59. Thiamine-phosphate kinase (TMPK), EC 2.7.4.16
   ATP + Thiamin monophosphate -> ADP + Thiamine diphosphate  (cytosol)
   Genes: WP_055424795.1

60. Hydroxymethylpyrimidine kinase (ATP) (HMPK1), EC 2.7.1.49
   4-Amino-5-hydroxymethyl-2-methylpyrimidine + ATP -> 4-Amino-2-methyl-5-phosphomethylpyrimidine + ADP + H+  (cytosol)
   Genes: WP_055424746.1

61. Phosphomethylpyrimidine kinase (PMPK), EC 2.7.4.7
   4-Amino-2-methyl-5-phosphomethylpyrimidine + ATP -> 2-Methyl-4-amino-5-hydroxymethylpyrimidine diphosphate + ADP  (cytosol)

62. Isochorismate synthase (ICHORS), EC 5.4.4.2
   Chorismate <-> Isochorismate  (cytosol)
   Genes: WP_055424784.1

63. Isopentenyl-diphosphate D-isomerase (IPDDI), EC 5.3.3.2
   Isopentenyl diphosphate <-> Dimethylallyl diphosphate  (cytosol)
   Genes: WP_055426225.1

64. Dimethylallyltranstransferase (DMATT), EC 2.5.1.1
   Dimethylallyl diphosphate + Isopentenyl diphosphate -> Geranyl diphosphate + Diphosphate  (cytosol)
   Genes: WP_055424503.1 or WP_055426094.1

65. Geranyltranstransferase (GRTT), EC 2.5.1.10
   Geranyl diphosphate + Isopentenyl diphosphate -> Farnesyl diphosphate + Diphosphate  (cytosol)
   Genes: WP_055424503.1 or WP_055426094.1

66. Octaprenyl pyrophosphate synthase (OCTDPS), EC 2.5.1.90
   Farnesyl diphosphate + 5 Isopentenyl diphosphate -> All-trans-Octaprenyl diphosphate + 5 Diphosphate  (cytosol)
   Genes: WP_055424503.1

67. Undecaprenyl diphosphate synthase (UDCPDPS), EC 2.5.1, 2.5.1.31, 2.5.1.
   Farnesyl diphosphate + 8 Isopentenyl diphosphate -> 8 Diphosphate + Undecaprenyl diphosphate  (cytosol)
   Genes: WP_055424501.1

68. Lipoyl(octanoyl) transferase (LIPOCT)
   H+ + Octanoyl-ACP (n-C8:0ACP) -> Acyl carrier protein + Octanoate (protein bound)  (cytosol)
   Genes: WP_055426142.1

69. Lipoate synthase (LIPOS)
   [4Fe-4S] iron-sulfur cluster + 2 S-Adenosyl-L-methionine + H+ + Nicotinamide adenine dinucleotide + Octanoate (protein bound) -> [2Fe-2S] iron-sulfur cluster + 2 5'-Deoxyadenosine + 2 Fe2+ + Lipoate (protein bound) + 2 L-Methionine + Nicotinamide adenine dinucleotide - reduced  (cytosol)
   Genes: WP_055424624.1

70. Biotin synthase (BTS5)
   [2Fe-2S] iron-sulfur cluster + S-Adenosyl-L-methionine + Dethiobiotin -> [2Fe-1S] desulfurated iron-sulfur cluster + Biotin + 5'-Deoxyadenosine + H+ + L-Methionine  (cytosol)

71. SUF [2Fe-2S] regeneration (S2FE2SR)
   [2Fe-1S] desulfurated iron-sulfur cluster + ATP + H2O + SufBCD scaffold complex + SufSE with bound sulfur -> ADP + 5 H+ + Phosphate + SufBCD with bound [2Fe-2S] cluster + SufSE sulfur acceptor complex  (cytosol)
   Genes: WP_055425332.1 and WP_055425529.1 and WP_055426028.1 and WP_055426183.1 and WP_055426184.1

72. SUF [2Fe-2S] Synthesis II (S2FE2SS2)
   ATP + Flavin adenine dinucleotide reduced + 2 Fe2+ + H2O + SufBCD with bound [2Fe-2S] cluster + 2 SufSE with bound sulfur -> ADP + Flavin adenine dinucleotide oxidized + 7 H+ + Phosphate + SufBCD with two bound [2Fe-2S] clusters + 2 SufSE sulfur acceptor complex  (cytosol)

73. SUF [4Fe-4S] Reduction (S4FE4SR)
   Flavin adenine dinucleotide reduced + 2 H+ + SufBCD with two bound [2Fe-2S] clusters -> Flavin adenine dinucleotide oxidized + SufBCD with bound [4Fe-4S] cluster  (cytosol)
   Genes: WP_055425529.1 and WP_055426183.1 and WP_055426184.1

74. SUF [4Fe-4S] Transfer (S4FE4ST)
   4 H+ + SufBCD with bound [4Fe-4S] cluster -> [4Fe-4S] iron-sulfur cluster + SufBCD scaffold complex  (cytosol)

75. Iron-sulfur cluster damage (peroxide, spontaneous) (FESD1s)
   2 [4Fe-4S] iron-sulfur cluster + 2 H+ + Hydrogen peroxide -> 2 [3Fe-4S] damaged iron-sulfur cluster + 2 Fe3+ + 2 H2O  (cytosol)
   Genes: none (spontaneous)

76. Iron-sulfur cluster repair (FESR)
   [3Fe-4S] damaged iron-sulfur cluster + Fe2+ -> [4Fe-4S] iron-sulfur cluster  (cytosol)
   Genes: WP_055426228.1

77. SUF Cysteine desulfuration (SCYSDS)
   L-Cysteine + SufSE sulfur acceptor complex -> L-Alanine + SufSE with bound sulfur  (cytosol)
   Genes: WP_055425332.1 and WP_055426028.1

78. Alanine transaminase (ALATA_L2)
   L-Alanine + Pyridoxal 5'-phosphate -> Pyridoxamine 5'-phosphate + Pyruvate  (cytosol)
   Genes: WP_055425257.1

79. Hypothetical enyme (HYPOE), EC 3.1.3.74
   H2O + Pyridoxamine 5'-phosphate -> Phosphate + Pyridoxamine  (cytosol)
   Genes: WP_055425734.1

80. Pyridoxamine kinase (PYDAMK), EC 2.7.1.35
   ATP + Pyridoxamine -> ADP + H+ + Pyridoxamine 5'-phosphate  (cytosol)
   Genes: WP_055424746.1

81. Pyridoxamine 5'-phosphate oxidase (PYAM5PO), EC 1.4.3.5
   H2O + O2 + Pyridoxamine 5'-phosphate -> Hydrogen peroxide + Ammonium + Pyridoxal 5'-phosphate  (cytosol)
   Genes: WP_055426043.1

82. D-alanine transaminase (ALATA_D2)
   D-Alanine + Pyridoxal 5'-phosphate -> Pyridoxamine 5'-phosphate + Pyruvate  (cytosol)
   Genes: WP_055425257.1

83. Pyridoxal 5-phosphate phosphatase (PYDXPP), EC 3.1.3.74
   H2O + Pyridoxal 5'-phosphate -> Phosphate + Pyridoxal  (cytosol)
   Genes: WP_055425734.1

84. Pyridoxal kinase (PYDXK), EC 2.7.1.35
   ATP + Pyridoxal -> ADP + H+ + Pyridoxal 5'-phosphate  (cytosol)
   Genes: WP_055424746.1

85. 5'-deoxyadenosine nuclosidase (5DOAN)
   5'-Deoxyadenosine + H2O -> 5'-deoxyribose + Adenine  (cytosol)

86. 3-methyl-2-oxobutanoate hydroxymethyltransferase (MOHMT), EC 2.1.2.11
   3-Methyl-2-oxobutanoate + H2O + 5,10-Methylenetetrahydrofolate -> 2-Dehydropantoate + 5,6,7,8-Tetrahydrofolate  (cytosol)
   Genes: WP_055424937.1

87. 2-dehydropantoate 2-reductase (DPR), EC 1.1.1.169
   2-Dehydropantoate + H+ + Nicotinamide adenine dinucleotide phosphate - reduced -> Nicotinamide adenine dinucleotide phosphate + (R)-Pantoate  (cytosol)

88. NAD diphosphatase (NADDP), EC 3.6.1.9
   H2O + Nicotinamide adenine dinucleotide -> AMP + 2 H+ + NMN  (cytosol)
   Genes: WP_055424478.1 or WP_055425052.1

89. Nicotinamide-nucleotide adenylyltransferase (NMNAT), EC 2.7.7.18
   ATP + H+ + NMN -> Nicotinamide adenine dinucleotide + Diphosphate  (cytosol)
   Genes: WP_055425467.1

90. NAD kinase (NADK), EC 2.7.1.23
   ATP + Nicotinamide adenine dinucleotide -> ADP + H+ + Nicotinamide adenine dinucleotide phosphate  (cytosol)
   Genes: WP_055425828.1

91. NAD nucleosidase (NADN), EC 3.5.1.-
   H2O + Nicotinamide adenine dinucleotide -> ADPribose + H+ + Nicotinamide  (cytosol)

92. Nicotinamidase (NNAM), EC 3.5.1.19
   H2O + Nicotinamide -> Nicotinate + Ammonium  (cytosol)
   Genes: WP_055425520.1 or WP_055426115.1

93. NAD synthase (nh3) (NADS1), EC 6.3.1.5
   ATP + Deamino-NAD+ + Ammonium -> AMP + H+ + Nicotinamide adenine dinucleotide + Diphosphate  (cytosol)
   Genes: WP_055425476.1

94. Octanoate non-lipoylated apo domain ligase (OCTNLL)
   ATP + H+ + Octanoate (n-C8:0) -> AMP + Octanoate (protein bound) + Diphosphate  (cytosol)
   Genes: WP_055425085.1

95. Thiamine kinase (TMK), EC 2.7.1.89
   ATP + Thiamin -> ADP + H+ + Thiamin monophosphate  (cytosol)

96. Pyridoxine 5'-phosphate oxidase (PDX5POi), EC 1.4.3.5
   O2 + Pyridoxine 5'-phosphate -> Hydrogen peroxide + Pyridoxal 5'-phosphate  (cytosol)
   Genes: WP_055426043.1

97. Pyridoxine 5-phosphate phosphatase (PDXPP), EC 3.1.3.74
   H2O + Pyridoxine 5'-phosphate -> Phosphate + Pyridoxine  (cytosol)
   Genes: WP_055425734.1

98. Pyridoxine kinase (PYDXNK), EC 2.7.1.35
   ATP + Pyridoxine -> ADP + H+ + Pyridoxine 5'-phosphate  (cytosol)
   Genes: WP_055424746.1